Oxidative phosphorylation in Tumebacillus algifaecis

Class: Energy metabolism. Proteins placed by automatic annotation (unreviewed entries).

Member: cytochrome-c oxidase (EC 7.1.1.9). Genes: ctaD (CIG75_16700, A0A223D506)
  4 Fe(II)-[cytochrome c] + O2 + 8 H(+)(in) = 4 Fe(III)-[cytochrome c] + 2 H2O + 4 H(+)(out) [RHEA:11436]
